Glutathione metabolism in Candidatus Uabimicrobium amorphum

Class: Sulfur metabolism. Proteins placed by automatic annotation (unreviewed entries).

Member: glutathione gamma-glutamate hydrolase (EC 3.4.19.13); gamma-glutamyltransferase (EC 2.3.2.2). Genes: UABAM_01265 (A0A5S9F1Z3)
  glutathione + H2O = L-cysteinylglycine + L-glutamate [RHEA:28807]
  an S-substituted glutathione + H2O = an S-substituted L-cysteinylglycine + L-glutamate [RHEA:59468]
  an N-terminal (5-L-glutamyl)-[peptide] + an alpha-amino acid = 5-L-glutamyl amino acid + an N-terminal L-alpha-aminoacyl-[peptide] [RHEA:23904]
Member: glutathione gamma-glutamate hydrolase (EC 3.4.19.13); gamma-glutamyltransferase (EC 2.3.2.2). Genes: UABAM_06713 (A0A5S9F751)
  an S-substituted glutathione + H2O = an S-substituted L-cysteinylglycine + L-glutamate [RHEA:59468]
  an N-terminal (5-L-glutamyl)-[peptide] + an alpha-amino acid = 5-L-glutamyl amino acid + an N-terminal L-alpha-aminoacyl-[peptide] [RHEA:23904]
  glutathione + H2O = L-cysteinylglycine + L-glutamate [RHEA:28807]
